Organism: Micromonas commoda
Source: MapMan bin assignment (PLAZA 5.0)

Genes assigned to this bin (1):
- MCO07G440

MapMan bin: Nucleotide metabolism > purines > catabolism > S-allantoin synthase (TTL)
Identifier: 6.1.5.6
Parent bin: Nucleotide metabolism > purines > catabolism
